Organism: Arabidopsis thaliana
Source: MapMan bin assignment (Mercator4 X4, Ensembl Plants 39)

Genes assigned to this bin (1):
- MCM2 (minichromosome maintenance (MCM2/3/5) family protein)

MapMan bin: Cell cycle > interphase > DNA replication > preinitiation > MCM replicative DNA helicase complex > MCM2 component
Identifier: 13.2.2.1.2.1
Parent bin: Cell cycle > interphase > DNA replication > preinitiation > MCM replicative DNA helicase complex
